Organism: Crocosphaera subtropica ATCC 51142, genome GCF_000017845.1 (Cyanobacteriota); 1 of 12 orthologous groups of one pathway present.

- TadD, Flp/Tad pilus assembly pilotin TadD, contains TPR repeats (COG5010): CCE_RS10795 (WP_009545020.1, 167 aa), CCE_RS14860 (WP_009547461.1, 399 aa), CCE_RS18380 (WP_009547273.1, 225 aa), CCE_RS23305 (WP_009546294.1, 279 aa)
Not found in this genome: CpaA (COG4960), CpaB (COG3745), CpaC (COG4964), CpaE (COG4963), CpaF (COG4962), Flp (COG3847), RcpB (COG6008), TadB (COG4965), TadC (COG2064), TadE (COG4961), TadF (COG6007)

Pathway or system: Flp/Tad pili.
